A KEGG organism pathway
Organism: Thiothrix litoralis (Prokaryotes > Bacteria > other Gammaproteobacteria > Thiothrix)
The steps and any description are KEGG's general ones. This genome's genes are matched to them by orthology.
Only part of this genome's gene assignments is listed here.

[Reactions]
- (S)-3-Hydroxyhexadecanoyl-CoA <=> 3-Oxopalmitoyl-CoA. (S)-3-Hydroxyhexadecanoyl-CoA + NAD+ <=> 3-Oxopalmitoyl-CoA + NADH + H+ (R04737, EC 1.1.1.35). Catalysed by 3-hydroxyacyl-CoA dehydrogenase: J9253_13380.
- 3-Oxopalmitoyl-CoA <=> Tetradecanoyl-CoA + Acetyl-CoA. Tetradecanoyl-CoA + Acetyl-CoA <=> CoA + 3-Oxopalmitoyl-CoA (R03991, EC 2.3.1.16). Catalysed by acetyl-CoA acyltransferase: J9253_13375.
- (S)-3-Hydroxytetradecanoyl-CoA <=> 3-Oxotetradecanoyl-CoA. (S)-3-Hydroxytetradecanoyl-CoA + NAD+ <=> 3-Oxotetradecanoyl-CoA + NADH (R04739, EC 1.1.1.35). Catalysed by 3-hydroxyacyl-CoA dehydrogenase: J9253_13380.
- 3-Oxotetradecanoyl-CoA <=> Lauroyl-CoA + Acetyl-CoA. Lauroyl-CoA + Acetyl-CoA <=> CoA + 3-Oxotetradecanoyl-CoA (R03858, EC 2.3.1.16). Catalysed by acetyl-CoA acyltransferase: J9253_13375.
- (S)-3-Hydroxydodecanoyl-CoA <=> 3-Oxododecanoyl-CoA. (S)-3-Hydroxydodecanoyl-CoA + NAD+ <=> 3-Oxododecanoyl-CoA + NADH + H+ (R04741, EC 1.1.1.35). Catalysed by 3-hydroxyacyl-CoA dehydrogenase: J9253_13380.
- 3-Oxododecanoyl-CoA <=> Decanoyl-CoA + Acetyl-CoA. Decanoyl-CoA + Acetyl-CoA <=> CoA + 3-Oxododecanoyl-CoA (R04742, EC 2.3.1.16). Catalysed by acetyl-CoA acyltransferase: J9253_13375.
- (S)-Hydroxydecanoyl-CoA <=> 3-Oxodecanoyl-CoA. (S)-Hydroxydecanoyl-CoA + NAD+ <=> 3-Oxodecanoyl-CoA + NADH + H+ (R04743, EC 1.1.1.35). Catalysed by 3-hydroxyacyl-CoA dehydrogenase: J9253_13380.
- 3-Oxodecanoyl-CoA <=> Octanoyl-CoA + Acetyl-CoA. Octanoyl-CoA + Acetyl-CoA <=> CoA + 3-Oxodecanoyl-CoA (R03778, EC 2.3.1.16). Catalysed by acetyl-CoA acyltransferase: J9253_13375.
- (S)-3-Hydroxyoctanoyl-CoA <=> 3-Oxooctanoyl-CoA. (S)-3-Hydroxyoctanoyl-CoA + NAD+ <=> 3-Oxooctanoyl-CoA + NADH + H+ (R04745, EC 1.1.1.35). Catalysed by 3-hydroxyacyl-CoA dehydrogenase: J9253_13380.
- 3-Oxooctanoyl-CoA <=> Hexanoyl-CoA + Acetyl-CoA. Hexanoyl-CoA + Acetyl-CoA <=> CoA + 3-Oxooctanoyl-CoA (R04747, EC 2.3.1.16). Catalysed by acetyl-CoA acyltransferase: J9253_13375.
- (S)-Hydroxyhexanoyl-CoA <=> 3-Oxohexanoyl-CoA. (S)-Hydroxyhexanoyl-CoA + NAD+ <=> 3-Oxohexanoyl-CoA + NADH + H+ (R04748, EC 1.1.1.35). Catalysed by 3-hydroxyacyl-CoA dehydrogenase: J9253_13380.
- 3-Oxohexanoyl-CoA <=> Butanoyl-CoA + Acetyl-CoA. Acetyl-CoA + Butanoyl-CoA <=> CoA + 3-Oxohexanoyl-CoA (R01177, EC 2.3.1.16, 2.3.1.9). Catalysed by acetyl-CoA C-acetyltransferase: J9253_12445; acetyl-CoA acyltransferase: J9253_13375.
- (S)-3-Hydroxybutanoyl-CoA <=> Acetoacetyl-CoA. (S)-3-Hydroxybutanoyl-CoA + NAD+ <=> Acetoacetyl-CoA + NADH + H+ (R01975, EC 1.1.1.35). Catalysed by 3-hydroxyacyl-CoA dehydrogenase: J9253_13380.
- Acetoacetyl-CoA <=> Acetyl-CoA. 2 Acetyl-CoA <=> CoA + Acetoacetyl-CoA (R00238, EC 2.3.1.16, 2.3.1.9). Catalysed by acetyl-CoA C-acetyltransferase: J9253_12445; acetyl-CoA acyltransferase: J9253_13375.
- Hexadecanoic acid <=> Palmitoyl-CoA. ATP + Hexadecanoic acid + CoA <=> AMP + Palmitoyl-CoA + Diphosphate (R01280, EC 6.2.1.3). Catalysed by long-chain-fatty-acid---CoA ligase: J9253_13385.

Name of this pathway: Fatty acid degradation - Thiothrix litoralis
KEGG pathway tlo00071
Class: Metabolism > Lipid metabolism

[Modules complete in this genome]
- beta-Oxidation, acyl-CoA synthesis (M00086)
